# Mismatch repair - Marivita sp. tig00000067
KEGG pathway matg03430
Organism: Marivita sp. tig00000067 (Prokaryotes > Bacteria > Alphaproteobacteria > Marivita)
The steps and any description are KEGG's general ones. This genome's genes are matched to them by orthology.
Class: Genetic Information Processing > Replication and repair

[Genes]
* mutS (ACMVPR_17395): (GenBank) DNA mismatch repair protein MutS [K03555]
* mutL (ACMVPR_16260): (GenBank) DNA mismatch repair endonuclease MutL [K03572]
* ACMVPR_01665: ATP-dependent helicase [K03657; EC 5.6.2.4]
* xseA (ACMVPR_02210): (GenBank) exodeoxyribonuclease VII large subunit [K03601; EC 3.1.11.6]
* ACMVPR_14070: exodeoxyribonuclease VII small subunit [K03602; EC 3.1.11.6]
* recJ (ACMVPR_13135): (GenBank) single-stranded-DNA-specific exonuclease RecJ [K07462; EC 3.1.-.-]
* ssb (ACMVPR_06790): (GenBank) single-stranded DNA-binding protein [K03111]
* dnaE (ACMVPR_12635): (GenBank) DNA polymerase III subunit alpha [K02337; EC 2.7.7.7]
* dnaN (ACMVPR_16905): (GenBank) DNA polymerase III subunit beta [K02338; EC 2.7.7.7]
* ACMVPR_12195: DNA polymerase III subunit gamma/tau [K02343; EC 2.7.7.7]
* holA (ACMVPR_14365): (GenBank) DNA polymerase III subunit delta [K02340; EC 2.7.7.7]
* ACMVPR_10640: DNA polymerase III subunit delta' [K02341; EC 2.7.7.7]
* ACMVPR_10445: exonuclease domain-containing protein [K02342; EC 2.7.7.7]
* dnaQ (ACMVPR_17320): (GenBank) DNA polymerase III subunit epsilon [K02342; EC 2.7.7.7]
* ACMVPR_07325: DNA polymerase III subunit chi [K02339; EC 2.7.7.7]
* ligA (ACMVPR_04950): (GenBank) NAD-dependent DNA ligase LigA [K01972; EC 6.5.1.2]
